Menaquinone biosynthesis in Mycobacterium vicinigordonae

Class: Quinol/quinone metabolism. Proteins placed by automatic annotation (unreviewed entries).

Sub-pathway: menaquinol from 1,4-dihydroxy-2-naphthoate
Step 1 of 2: 1,4-dihydroxy-2-naphthoate polyprenyltransferase (EC 2.5.1.74). Genes: menA (H0P51_04395, A0A7D6I1Y6)
  an all-trans-polyprenyl diphosphate + 1,4-dihydroxy-2-naphthoate + H(+) = a 2-demethylmenaquinol + CO2 + diphosphate [RHEA:26478]
Step 2 of 2: demethylmenaquinone methyltransferase (EC 2.1.1.163). Genes: menG (H0P51_04515, A0A7D6I889)
  a 2-demethylmenaquinol + S-adenosyl-L-methionine = a menaquinol + S-adenosyl-L-homocysteine + H(+) [RHEA:42640]

Not placed at a step:
Member: o-succinylbenzoate synthase (EC 4.2.1.113). Genes: menC (H0P51_04480, A0A7D6HXJ7)
  (1R,6R)-6-hydroxy-2-succinyl-cyclohexa-2,4-diene-1-carboxylate = 2-succinylbenzoate + H2O [RHEA:10196]
Member: 2-succinyl-5-enolpyruvyl-6-hydroxy-3-cyclohexene-1-carboxylic-acid synthase (EC 2.2.1.9). Genes: menD (H0P51_04500, A0A7D6HW38)
  isochorismate + 2-oxoglutarate + H(+) = 5-enolpyruvoyl-6-hydroxy-2-succinyl-cyclohex-3-ene-1-carboxylate + CO2 [RHEA:25593]
Member: 1,4-dihydroxy-2-naphthoyl-CoA synthase (EC 4.1.3.36). Genes: menB (H0P51_04455, A0A7D6E9V1)
  2-succinylbenzoyl-CoA + H(+) = 1,4-dihydroxy-2-naphthoyl-CoA + H2O [RHEA:26562]
